Protoporphyrin-IX biosynthesis in Pseudochrobactrum saccharolyticum

Class: Porphyrin-containing compound metabolism. Proteins placed by automatic annotation (unreviewed entries).

Sub-pathway: 5-aminolevulinate from glycine
Step 1 of 1: 5-aminolevulinate synthase (EC 2.3.1.37). Genes: HNQ68_000279 (A0A7W8AG07)
  succinyl-CoA + glycine + H(+) = 5-aminolevulinate + CO2 + CoA [RHEA:12921]

Sub-pathway: coproporphyrinogen-III from 5-aminolevulinate
Step 1 of 4: porphobilinogen synthase (EC 4.2.1.24). Genes: HNQ68_003321 (A0A7W8ERM2)
  2 5-aminolevulinate = porphobilinogen + 2 H2O + H(+) [RHEA:24064]
Step 2 of 4: hydroxymethylbilane synthase (EC 2.5.1.61). Genes: hemC (HNQ68_001049, A0A7W8AHK8)
  4 porphobilinogen + H2O = hydroxymethylbilane + 4 NH4(+) [RHEA:13185]
Step 3 of 4: uroporphyrinogen-III synthase (EC 4.2.1.75). Genes: HNQ68_001050 (A0A7W8EPD3)
  hydroxymethylbilane = uroporphyrinogen III + H2O [RHEA:18965]
Step 4 of 4: uroporphyrinogen decarboxylase (EC 4.1.1.37). Genes: hemE (HNQ68_000971, A0A7W8AIE1)
  uroporphyrinogen III + 4 H(+) = coproporphyrinogen III + 4 CO2 [RHEA:19865]

Sub-pathway: protoporphyrinogen-IX from coproporphyrinogen-III (AdoMet route)
Step 1 of 1: coproporphyrinogen dehydrogenase (EC 1.3.98.3). Genes: HNQ68_003193 (A0A7W8ALR9)
  coproporphyrinogen III + 2 S-adenosyl-L-methionine = protoporphyrinogen IX + 2 5'-deoxyadenosine + 2 L-methionine + 2 CO2 [RHEA:15425]

Sub-pathway: protoporphyrinogen-IX from coproporphyrinogen-III (O2 route)
Step 1 of 1: coproporphyrinogen oxidase (EC 1.3.3.3). Genes: hemF (HNQ68_002567, A0A7W8AKG0)
  coproporphyrinogen III + O2 + 2 H(+) = protoporphyrinogen IX + 2 CO2 + 2 H2O [RHEA:18257]

Sub-pathway: protoporphyrin-IX from protoporphyrinogen-IX
Step 1 of 1. Genes: HNQ68_000972 (A0A7W8AJI8)
  protoporphyrinogen IX + 3 A = protoporphyrin IX + 3 AH2 [RHEA:62000]
